Carbohydrate-active enzymes of one genome, by CAZy family (locus or protein name [GenBank protein]).
Glycoside Hydrolases (GH) in 47 proteins; GlycosylTransferases (GT) in 37 proteins; Carbohydrate Esterases (CE) in 2 proteins; Auxiliary Activitys (AA) in 7 proteins; Carbohydrate-Binding Modules (CBM) in 4 proteins

GH3
  ArsFIN_24850 (Nagz_1) [QBY43913.1]
  ArsFIN_38670 (Nagz_2) [QBY45269.1]
GH23
  ArsFIN_09260 (MltC) [QBY42380.1]
  ArsFIN_29570 (Mltf_1) [QBY44373.1]
  ArsFIN_25450 [QBY43972.1]
  ArsFIN_35580 (Slt_1) (fragment) [QBY44971.1]
  ArsFIN_43130 (fragment) [QBY45702.1]
  ArsFIN_16400 (EmtA) [QBY43076.1]
  ArsFIN_48590 [QBY46248.1]
  ArsFIN_34310 (Mltf_2) [QBY44844.1]
GH23+CBM50+CBM50
  ArsFIN_36530 (MltD) [QBY45060.1]
GH24
  ArsFIN_46590 (Rrrd_19) [QBY46048.1]
  ArsFIN_17950 (Rrrd_5) [QBY43228.1]
  ArsFIN_56130 (Rrrd_22) [QBY47002.1]
  ArsFIN_25690 (Rrrd_8) [QBY43996.1]
  ArsFIN_27180 (Rrrd_9) [QBY44141.1]
  ArsFIN_20740 (Rrrd_6) [QBY43507.1]
  ArsFIN_28010 (Rrrd_10) (fragment) [QBY44224.1]
  ArsFIN_45290 (Rrrd_16) [QBY45918.1]
  ArsFIN_28780 (Rrrd_11) [QBY44294.1]
  ArsFIN_36160 (Rrrd_14) [QBY45024.1]
  ArsFIN_46190 (Rrrd_18) [QBY46008.1]
  ArsFIN_13480 (Rrrd_4) [QBY42788.1]
  ArsFIN_55410 (Rrrd_21) [QBY46930.1]
  ArsFIN_30090 (Rrrd_12) [QBY44423.1]
  ArsFIN_04530 (Rrrd_1) [QBY41921.1]
  ArsFIN_54240 (Rrrd_20) [QBY46813.1]
  ArsFIN_11670 (Rrrd_3) [QBY42609.1]
  ArsFIN_46110 (Rrrd_17) [QBY46000.1]
  ArsFIN_33210 (Rrrd_13) [QBY44735.1]
  ArsFIN_22910 (Rrrd_7) [QBY43723.1]
  ArsFIN_39840 (Rrrd_15) [QBY45386.1]
  ArsFIN_10870 (Rrrd_2) [QBY42535.1]
GH36
  ArsFIN_31530 [QBY44567.1]
GH65
  ArsFIN_38790 (TrepP) [QBY45281.1]
GH68
  ArsFIN_09060 (Sacb_1) [QBY42361.1]
  ArsFIN_33900 (Sacb_2) [QBY44803.1]
GH73
  ArsFIN_15120 (FlgJ) [QBY42948.1]
GH103
  ArsFIN_18640 (MltB) [QBY43297.1]
GHnc
  ArsFIN_31600 (XynB) [QBY44574.1]
  ArsFIN_51570 [QBY46546.1]
  ArsFIN_50070 (Virb1_1) (fragment) [QBY46396.1]
  ArsFIN_50280 [QBY46417.1]
  ArsFIN_47350 [QBY46124.1]
  ArsFIN_55150 (Virb1_3) [QBY46904.1]
  ArsFIN_40450 [QBY45446.1]
  ArsFIN_24920 [QBY43920.1]
GT2
  ArsFIN_35810 (fragment) [QBY44994.1]
  ArsFIN_14950 [QBY42931.1]
  ArsFIN_45850 [QBY45974.1]
  ArsFIN_43800 (WfgD) [QBY45769.1]
  ArsFIN_16490 (ArnC) [QBY43085.1]
  ArsFIN_07580 (WbbD) [QBY42213.1]
  ArsFIN_38830 [QBY45285.1]
  ArsFIN_29880 [QBY44402.1]
  ArsFIN_26970 [QBY44120.1]
  ArsFIN_35850 (EpsJ) (fragment) [QBY44998.1]
GT4
  ArsFIN_43810 (PglA) [QBY45770.1]
  ArsFIN_07510 (Pglh_1) [QBY42206.1]
  ArsFIN_14360 (KanE) [QBY42875.1]
  ArsFIN_16120 (Pglh_2) [QBY43048.1]
  ArsFIN_07790 (RfaG) [QBY42234.1]
GT8
  ArsFIN_07760 (Gspa_1) [QBY42231.1]
  ArsFIN_16100 (Gspa_3) [QBY43046.1]
  ArsFIN_07770 (Gspa_2) [QBY42232.1]
GT9
  ArsFIN_07700 (RfaC) [QBY42225.1]
  ArsFIN_07690 (RfaF) [QBY42224.1]
  ArsFIN_07800 (RfaQ) [QBY42235.1]
GT19
  ArsFIN_06300 (LpxB) [QBY42092.1]
GT25
  ArsFIN_16110 [QBY43047.1]
GT26
  ArsFIN_02240 (WecG) [QBY41700.1]
GT28
  ArsFIN_32110 (MurG) [QBY44625.1]
GT30
  ArsFIN_07720 (WaaA) [QBY42227.1]
GT32
  ArsFIN_25330 [QBY43960.1]
GT51
  ArsFIN_39110 (MtgA) [QBY45313.1]
  ArsFIN_06640 (MrcA) [QBY42120.1]
  ArsFIN_36660 (MrcB) [QBY45073.1]
GT56
  ArsFIN_02220 (WecF) [QBY41698.1]
GT83
  ArsFIN_16520 (Arnt_1) [QBY43088.1]
GT119
  ArsFIN_10330 (MrdB) [QBY42481.1]
  ArsFIN_32120 (FtsW) [QBY44626.1]
GT120
  ArsFIN_02230 (WzyE) [QBY41699.1]
GT121
  ArsFIN_07750 [QBY42230.1]
GTnc
  ArsFIN_38820 [QBY45284.1]
CE9
  ArsFIN_11170 (NagA) [QBY42560.1]
CE11
  ArsFIN_32050 (LpxC) [QBY44619.1]
AA10
  ArsFIN_17570 (Gbpa_2) (fragment) [QBY43190.1]
  ArsFIN_18330 (Gbpa_3) (fragment) [QBY43266.1]
  ArsFIN_15530 (Gbpa_1) [QBY42989.1]
  ArsFIN_22090 (Gbpa_5) [QBY43641.1]
  ArsFIN_32540 (Gbpa_7) [QBY44668.1]
  ArsFIN_24380 (Gbpa_6) [QBY43866.1]
  ArsFIN_18480 (Gbpa_4) [QBY43281.1]
CBM50
  ArsFIN_18380 (MepM) [QBY43271.1]
  ArsFIN_28340 [QBY44256.1]
  ArsFIN_37400 (NlpD) [QBY45147.1]

This is Arsenophonus nasoniae FIN.